(R)-pantothenate biosynthesis in Methylobacterium aquaticum

Class: Cofactor biosynthesis. Proteins placed by automatic annotation (unreviewed entries).

Sub-pathway: (R)-pantoate from 3-methyl-2-oxobutanoate
Step 1 of 2: 3-methyl-2-oxobutanoate hydroxymethyltransferase (EC 2.1.2.11). Genes: panB (Maq22A_c16765, A0A0C6FML0), panB (VP06_22285, A0A0J6UVL2)
  (6R)-5,10-methylene-5,6,7,8-tetrahydrofolate + 3-methyl-2-oxobutanoate + H2O = 2-dehydropantoate + (6S)-5,6,7,8-tetrahydrofolate [RHEA:11824]
Step 2 of 2: 2-dehydropantoate 2-reductase (EC 1.1.1.169). Genes: apbA (Maq22A_c23695, A0A0C6FGM2), apbA (Maq22A_c05955, A0A0C6FHI9), apbA (Maq22A_c20210, A0A0C6FP87), VP06_29580 (A0A0J6RYD1), VP06_29465 (A0A0J6S2G9), VP06_15070 (A0A0J6SG09), VP06_08940 (A0A0J6SNS1), VP06_04855 (A0A0J6SZQ0)
  (R)-pantoate + NADP(+) = 2-dehydropantoate + NADPH + H(+) [RHEA:16233]

Sub-pathway: (R)-pantothenate from (R)-pantoate and beta-alanine
Step 1 of 1: pantoate--beta-alanine ligase (AMP-forming) (EC 6.3.2.1). Genes: panC (Maq22A_c00955, A0A0C6EUM1), panC (VP06_00180, A0A0J6VRT0)
  (R)-pantoate + beta-alanine + ATP = (R)-pantothenate + AMP + diphosphate + H(+) [RHEA:10912]
